Organism: Vanilla planifolia
Source: MapMan bin assignment (PLAZA 5.0)

Group-II intron (17):
HPP92_004375, HPP92_004376, HPP92_006170, HPP92_006189, HPP92_006261, HPP92_006402, HPP92_006942, HPP92_010021, HPP92_010592, HPP92_010802, HPP92_011455, HPP92_017544, HPP92_017568, HPP92_018502, HPP92_019932, HPP92_024166, HPP92_028312

Factor (1):
HPP92_007957

Factor (1):
HPP92_022045

Factor (1):
HPP92_015063

Factor (1):
HPP92_005898

MapMan bin: RNA processing > organelle machinery > pre-mRNA splicing > plastidial RNA splicing
Identifier: 16.11.4.1
Parent bin: RNA processing > organelle machinery > pre-mRNA splicing
Child terms with annotated genes: RNA processing > organelle machinery > pre-mRNA splicing > plastidial RNA splicing > group-II intron splicing (17); RNA processing > organelle machinery > pre-mRNA splicing > plastidial RNA splicing > splicing factor (CFM3) (1); RNA processing > organelle machinery > pre-mRNA splicing > plastidial RNA splicing > splicing factor (OTP51) (1); RNA processing > organelle machinery > pre-mRNA splicing > plastidial RNA splicing > splicing factor (OTP70) (1); RNA processing > organelle machinery > pre-mRNA splicing > plastidial RNA splicing > splicing factor (HPE1) (1)
